Organism: Homo sapiens

Predicted complexes listed under this subunit:
[this subunit], ENTR1 [hu.MAP2]
[this subunit], PLXDC2 [hu.MAP3]
[this subunit], ENTR1, KIAA1671 [hu.MAP2]

Subunit: ZFYVE27